L-proline biosynthesis in Actinophytocola algeriensis

Class: Amino-acid biosynthesis. Proteins placed by automatic annotation (unreviewed entries).

Sub-pathway: L-glutamate 5-semialdehyde from L-glutamate
Step 1 of 2: glutamate 5-kinase (EC 2.7.2.11). Genes: proB (FHR82_000842, A0A7W7VC41)
  L-glutamate + ATP = L-glutamyl 5-phosphate + ADP [RHEA:14877]

Sub-pathway: L-proline from L-glutamate 5-semialdehyde
Step 1 of 1: pyrroline-5-carboxylate reductase (EC 1.5.1.2). Genes: proC (FHR82_008088, A0A7W7VIQ8)
  L-proline + NAD(+) = (S)-1-pyrroline-5-carboxylate + NADH + 2 H(+) [RHEA:14105]
  L-proline + NADP(+) = (S)-1-pyrroline-5-carboxylate + NADPH + 2 H(+) [RHEA:14109]

Not placed at a step:
Other members. Genes: FHR82_006308 (A0A7W7VHG7)
